Chorismate biosynthesis in Negativicoccus succinicivorans

Class: Metabolic intermediate biosynthesis. Proteins placed by automatic annotation (unreviewed entries).

Sub-pathway: chorismate from D-erythrose 4-phosphate and phosphoenolpyruvate
Step 5 of 7: shikimate kinase (EC 2.7.1.71). Genes: aroK (HNR45_000513, A0A841R150)
  shikimate + ATP = 3-phosphoshikimate + ADP + H(+) [RHEA:13121]
